Butanoate metabolism - Borreliella spielmanii
KEGG pathway bspi00650
Organism: Borreliella spielmanii (Prokaryotes > Bacteria > Spirochaetota > Borreliella)
Genes are placed on KEGG's reference pathway by orthology. The organism may not use every step.
Class: Metabolism > Carbohydrate metabolism

[Reactions]
Acetyl-CoA <=> Acetoacetyl-CoA. 2 Acetyl-CoA <=> CoA + Acetoacetyl-CoA (R00238, EC 2.3.1.9). Catalysed by acetyl-CoA C-acetyltransferase: QIA25_01145.
Acetoacetyl-CoA + Acetyl-CoA => (S)-3-Hydroxy-3-methylglutaryl-CoA. (S)-3-Hydroxy-3-methylglutaryl-CoA + CoA <=> Acetyl-CoA + H2O + Acetoacetyl-CoA (R01978, EC 2.3.3.10). Catalysed by hydroxymethylglutaryl-CoA synthase: QIA25_04045.
